A KEGG organism pathway
Organism: Blastomonas fulva (Prokaryotes > Bacteria > Alphaproteobacteria > Blastomonas)
Derived from the reference map by orthology, which does not show that the pathway is active here.

Genes:
B5J99_18445: epoxide hydrolase [K21159]

The pathway described above: Biosynthesis of enediyne antibiotics - Blastomonas fulva
KEGG pathway bfw01059
Class: Metabolism > Metabolism of terpenoids and polyketides

Enediyne natural products are potent antitumor antibiotics produced by a variety of Actinomycetes. Enediyne has a unique structure consisting of three building blocks: aromatic, sugar and enediyne core. The enediyne core contains two acetylenic groups conjugated to a double bond in a 9- or 10-membered ring, and it is synthesized by an iterative type I polyketide synthase and other tailoring proteins. The 10-membered enediyne such as calicheamicin also contains an allylic trisulfide group, which acts as a trigger for diradical formation. This diagram shows the biosynthesis of C-1027, maduropeptin, neocarzinostatin, kedarcidin and calicheamicin. Some aromatic moieties are synthesized via iterative type I polyketide synthases, and others are derived from chorismate and aromatic amino acids such as tyrosine and azatyrosine. Finally, the aromatic and sugar building blocks are attached to the enediyne core by acyltransferases, condensation enzymes and glucosyltransferases.
